Taurine and hypotaurine metabolism - Pasteurella canis
KEGG pathway pcai00430
Organism: Pasteurella canis (Prokaryotes > Bacteria > other Gammaproteobacteria > Pasteurella)
The steps and any description are KEGG's general ones. This genome's genes are matched to them by orthology.
Class: Metabolism > Metabolism of other amino acids

[Phosphate acetyltransferase-acetate kinase pathway, acetyl-CoA => acetate (module M00579, complete in this genome)]
1. Acetyl-CoA <=> Acetyl phosphate. Acetyl-CoA + Orthophosphate <=> CoA + Acetyl phosphate (R00230, EC 2.3.1.8). Catalysed by phosphate acetyltransferase: pta (K7G93_000808).
2. Acetyl phosphate <=> Acetate. ATP + Acetate <=> ADP + Acetyl phosphate (R00315, EC 2.7.2.1). Catalysed by acetate kinase: K7G93_000807.

[Modules complete in this genome]
* Phosphate acetyltransferase-acetate kinase pathway, acetyl-CoA => acetate (M00579)
